Tetrahydrofolate interconversion in Arthrobacter terricola

Class: One-carbon metabolism. Proteins placed by automatic annotation (unreviewed entries).

Member: glycine hydroxymethyltransferase (EC 2.1.2.1). Genes: glyA (E1809_24420, A0A4R5K5T5), glyA (E1809_23520, A0A4R5K8T7), glyA (E1809_10445, A0A4R5KP85), glyA (E1809_05575, A0A4R5KV81)
  (6R)-5,10-methylene-5,6,7,8-tetrahydrofolate + glycine + H2O = (6S)-5,6,7,8-tetrahydrofolate + L-serine [RHEA:15481]
Member: methylenetetrahydrofolate reductase (NADH) (EC 1.5.1.54); methylenetetrahydrofolate reductase [NAD(P)H] (EC 1.5.1.20). Genes: E1809_13370 (A0A4R5KGM4), E1809_04590 (A0A4R5KVF7)
  (6S)-5-methyl-5,6,7,8-tetrahydrofolate + NAD(+) = (6R)-5,10-methylene-5,6,7,8-tetrahydrofolate + NADH + H(+) [RHEA:19821]
Member: formate--tetrahydrofolate ligase (EC 6.3.4.3). Genes: fhs (E1809_00730, A0A4R5L110)
  (6S)-5,6,7,8-tetrahydrofolate + formate + ATP = (6R)-10-formyltetrahydrofolate + ADP + phosphate [RHEA:20221]
Member: methylenetetrahydrofolate dehydrogenase (NADP(+)) (EC 1.5.1.5); methenyltetrahydrofolate cyclohydrolase (EC 3.5.4.9). Genes: folD (E1809_10440, A0A4R5KLW5)
  (6R)-5,10-methylene-5,6,7,8-tetrahydrofolate + NADP(+) = (6R)-5,10-methenyltetrahydrofolate + NADPH [RHEA:22812]
  (6R)-5,10-methenyltetrahydrofolate + H2O = (6R)-10-formyltetrahydrofolate + H(+) [RHEA:23700]
Member: methenyltetrahydrofolate cyclohydrolase (EC 3.5.4.9); methylenetetrahydrofolate dehydrogenase (NADP(+)) (EC 1.5.1.5). Genes: folD (E1809_23475, A0A4R5K5S5)
  (6R)-5,10-methenyltetrahydrofolate + H2O = (6R)-10-formyltetrahydrofolate + H(+) [RHEA:23700]
  (6R)-5,10-methylene-5,6,7,8-tetrahydrofolate + NADP(+) = (6R)-5,10-methenyltetrahydrofolate + NADPH [RHEA:22812]
